# 676764304 targets

Organism: Sisymbrium irio
Source: PlantRegMap
Method: promoter scan with the factor's binding motif, no further support

Genes with the motif in their promoter (262):
676707624, 676737532, 676765210, 676716114, 676726458, 676748816, 676724260, 676705388, 676714390, 676758068, 676736800, 676750876, 676763920, 676706574, 676721836, 676752936, 676718554, 676703630, 676749072, 676748296, 676786552, 676757676, 676759672, 676783138, 676702526,
676788386, 676719198, 676738054, 676761542, 676719214, 676755524, 676697544, 676783498, 676760288, 676709708, 676791302, 676783986, 676766812, 676724258, 676742802, 676732630, 676769930, 676715358, 676736784, 676702866, 676784074, 676778068, 676789304, 676756042, 676776894,
676761352, 676775198, 676732830, 676795044, 676734608, 676786056, 676750874, 676732074, 676774342, 676774302, 676697572, 676730618, 676731276, 676769304, 676773914, 676755086, 676764008, 676729468, 676760922, 676704442, 676745794, 676716314, 676767636, 676701588, 676704416,
676708636, 676780376, 676772106, 676696228, 676729796, 676793512, 676707070, 676752086, 676702930, 676699458, 676778074, 676716112, 676786402, 676711780, 676730082, 676724682, 676704644, 676760822, 676754798, 676785358, 676723534, 676722734, 676734528, 676772862, 676713540,
676762054, 676759552, 676719756, 676715546, 676748680, 676763620, 676757674, 676702536, 676706792, 676747302, 676700286, 676698148, 676752842, 676786224, 676742724, 676755114, 676734302, 676700962, 676716068, 676705990, 676753312, 676742800, 676722296, 676759586, 676753790,
676763664, 676778192, 676765296, 676749316, 676719258, 676774458, 676749898, 676703252, 676727088, 676767052, 676741310, 676734638, 676752144, 676752784, 676762354, 676793064, 676749706, 676775288, 676702978, 676765228, 676715702, 676714904, 676765206, 676771716, 676728776,
676790968, 676767988, 676762590, 676749578, 676767580, 676715360, 676769206, 676746468, 676701532, 676707784, 676734834, 676722196, 676775112, 676701020, 676739606, 676779860, 676773510, 676774480, 676773548, 676702362, 676737924, 676763760, 676776174, 676760684, 676724296,
676717822, 676757652, 676747832, 676728462, 676772108, 676760824, 676739582, 676713542, 676704860, 676765690, 676721636, 676703070, 676759058, 676736224, 676726838, 676775802, 676794970, 676697252, 676783546, 676784252, 676768924, 676731658, 676778402, 676750884, 676711620,
676707034, 676753330, 676709386, 676721382, 676782984, 676763520, 676785794, 676703700, 676778516, 676721376, 676711618, 676775950, 676788140, 676743372, 676727976, 676772964, 676714378, 676751902, 676745366, 676758448, 676771236, 676749708, 676779782, 676704052, 676706552,
676764180, 676740096, 676750354, 676766132, 676755968, 676731418, 676759500, 676722072, 676778070, 676735568, 676739014, 676734794, 676705982, 676758288, 676702270, 676728456, 676792202, 676736882, 676716312, 676735376, 676738052, 676757856, 676730288, 676761912, 676747312,
676702420, 676769204, 676708168, 676791828, 676764862, 676772302, 676767146, 676792508, 676741264, 676714376, 676764244, 676753886
